Organism: Bos mutus. Proteins placed by automatic annotation (unreviewed entries).

Sub-pathway: protein N(6)-(lipoyl)lysine from octanoyl-[acyl-carrier-protein]
Step 1 of 2: lipoyl(octanoyl) transferase (EC 2.3.1.181). Genes: E5288_WYG017988 (A0A6B0S449)
  octanoyl-[ACP] + L-lysyl-[protein] = N(6)-octanoyl-L-lysyl-[protein] + holo-[ACP] + H(+) [RHEA:17665]
Step 2 of 2: lipoyl synthase (EC 2.8.1.8). Genes: LIAS (E5288_WYG010545, A0A6B0RHV8)
  [[Fe-S] cluster scaffold protein carrying a second [4Fe-4S](2+) cluster] + N(6)-octanoyl-L-lysyl-[protein] + 2 oxidized [2Fe-2S]-[ferredoxin] + 2 S-adenosyl-L-methionine + 4 H(+) = [[Fe-S] cluster scaffold protein] + N(6)-[(R)-dihydrolipoyl]-L-lysyl-[protein] + 4 Fe(3+) + 2 hydrogen sulfide + 2 5'-deoxyadenosine + 2 L-methionine + 2 reduced [2Fe-2S]-[ferredoxin] [RHEA:16585]

Pathway: protein lipoylation via endogenous pathway (protein modification) in Bos mutus.
